Organism: Biostraticola tofi. Proteins placed by automatic annotation (unreviewed entries).

Member: enoyl-[acyl-carrier-protein] reductase (NADH) (EC 1.3.1.9). Genes: EDC52_101214 (A0A4V2W5H6)
  a 2,3-saturated acyl-[ACP] + NAD(+) = a (2E)-enoyl-[ACP] + NADH + H(+) [RHEA:10240]
Member: beta-ketoacyl-[acyl-carrier-protein] synthase III (EC 2.3.1.180). Genes: fabH (EDC52_103340, A0A4R3Z1Y5)
  malonyl-[ACP] + acetyl-CoA + H(+) = 3-oxobutanoyl-[ACP] + CO2 + CoA [RHEA:12080]
Member: 3-hydroxyacyl-[acyl-carrier-protein] dehydratase (EC 4.2.1.59); trans-2-decenoyl-[acyl-carrier-protein] isomerase (EC 5.3.3.14). Genes: fabA (EDC52_103262, A0A4R3YZU8)
  a (3R)-hydroxyacyl-[ACP] = a (2E)-enoyl-[ACP] + H2O [RHEA:13097]
  (3R)-hydroxydecanoyl-[ACP] = (2E)-decenoyl-[ACP] + H2O [RHEA:41860]
  (2E)-decenoyl-[ACP] = (3Z)-decenoyl-[ACP] [RHEA:23568]
Member: 3-oxoacyl-[acyl-carrier-protein] reductase (EC 1.1.1.100). Genes: EDC52_103342 (A0A4R3YZY1)
  a (3R)-hydroxyacyl-[ACP] + NADP(+) = a 3-oxoacyl-[ACP] + NADPH + H(+) [RHEA:17397]
Member: beta-ketoacyl-[acyl-carrier-protein] synthase I (EC 2.3.1.41). Genes: EDC52_101704 (A0A4R3Z770)
  a fatty acyl-[ACP] + malonyl-[ACP] + H(+) = a 3-oxoacyl-[ACP] + holo-[ACP] + CO2 [RHEA:22836]
  (3Z)-decenoyl-[ACP] + malonyl-[ACP] + H(+) = 3-oxo-(5Z)-dodecenoyl-[ACP] + holo-[ACP] + CO2 [RHEA:54940]
Member: beta-ketoacyl-[acyl-carrier-protein] synthase I (EC 2.3.1.41); beta-ketoacyl-[acyl-carrier-protein] synthase II (EC 2.3.1.179). Genes: EDC52_103344 (A0A4R3Z089)
  a fatty acyl-[ACP] + malonyl-[ACP] + H(+) = a 3-oxoacyl-[ACP] + holo-[ACP] + CO2 [RHEA:22836]
  (9Z)-hexadecenoyl-[ACP] + malonyl-[ACP] + H(+) = 3-oxo-(11Z)-octadecenoyl-[ACP] + holo-[ACP] + CO2 [RHEA:55040]
Member: [acyl-carrier-protein] S-malonyltransferase (EC 2.3.1.39). Genes: EDC52_101454 (A0A4R3Z4J2), EDC52_103341 (A0A4V2W536)
  holo-[ACP] + malonyl-CoA = malonyl-[ACP] + CoA [RHEA:41792]
Other members. Genes: EDC52_10528 (A0A4R3YSP6), EDC52_10423 (A0A4R3YYY0), acpP (EDC52_103343, A0A4R3YZM6), EDC52_10531 (A0A4V2W4D9)

Pathway: fatty acid biosynthesis (lipid metabolism) in Biostraticola tofi.
